CTP biosynthesis via de novo pathway in Pseudoprimorskyibacter insulae

Class: Pyrimidine metabolism. Proteins placed by automatic annotation (unreviewed entries).

Sub-pathway: UDP from UMP (UMPK route)
Step 1 of 1: UMP kinase (EC 2.7.4.22). Genes: pyrH (PRI8871_02179, A0A2R8AWY7)
  UMP + ATP = UDP + ADP [RHEA:24400]

Sub-pathway: CTP from UDP
Step 2 of 2: CTP synthase (glutamine hydrolyzing) (EC 6.3.4.2). Genes: pyrG (PRI8871_02864, A0A2R8AYI6)
  UTP + L-glutamine + ATP + H2O = CTP + L-glutamate + ADP + phosphate + 2 H(+) [RHEA:26426]
  UTP + NH4(+) + ATP = CTP + ADP + phosphate + 2 H(+) [RHEA:16597]
  L-glutamine + H2O = L-glutamate + NH4(+) [RHEA:15889]
